UDP-N-acetyl-alpha-D-glucosamine biosynthesis in Pantoea deleyi

Class: Nucleotide-sugar biosynthesis. Proteins placed by automatic annotation (unreviewed entries).

Sub-pathway: UDP-N-acetyl-alpha-D-glucosamine from N-acetyl-alpha-D-glucosamine 1-phosphate
Step 1 of 1: UDP-N-acetylglucosamine diphosphorylase (EC 2.7.7.23); glucosamine-1-phosphate N-acetyltransferase (EC 2.3.1.157). Genes: glmU (FJW01_19880, A0A506PU97)
  N-acetyl-alpha-D-glucosamine 1-phosphate + UTP + H(+) = UDP-N-acetyl-alpha-D-glucosamine + diphosphate [RHEA:13509]
  alpha-D-glucosamine 1-phosphate + acetyl-CoA = N-acetyl-alpha-D-glucosamine 1-phosphate + CoA + H(+) [RHEA:13725]
